Homologous recombination - Lycium barbarum (goji berry)
KEGG pathway lbb03440
Organism: Lycium barbarum (goji berry) (Eukaryotes > Plants > Eudicots > Nightshade family)
Genes are placed on KEGG's reference pathway by orthology. The organism may not use every step.
Class: Genetic Information Processing > Replication and repair

Homologous recombination (HR) is essential for the accurate repair of DNA double-strand breaks (DSBs), potentially lethal lesions. HR takes place in the late S-G2 phase of the cell cycle and involves the generation of a single-stranded region of DNA, followed by strand invasion, formation of a Holliday junction, DNA synthesis using the intact strand as a template, branch migration and resolution. It is investigated that RecA/Rad51 family proteins play a central role. The breast cancer susceptibility protein Brca2 and the RecQ helicase BLM (Bloom syndrome mutated) are tumor suppressors that maintain genome integrity, at least in part, through HR.

Interactions and regulation (reference wiring, genes placed by orthology):
* 132640763 [RAD50] binds 132629882 [MRE11].
* 132640763 [RAD50] is linked to 132621544 [NBN]/132625133 [NBN] (relation type not given).
* 132607456 [BRIP1] binds 132605565 [TOPBP1]/132644845 [TOPBP1]/132644952 [TOPBP1].
* 132604222 [BABAM] binds 132628123 [BRE] and 132598674 [BRCC3].
* 132622438 [BRCA2] binds 132632773 [SHFM1] group (132632773 [SHFM1], 132601315 [SHFM1], 132605189 [SHFM1], 132642490 [SHFM1]).

Genes:
* 132603545: single-stranded DNA-binding protein, mitochondrial [K03111]
* 132617321: DNA repair protein recA homolog 1, chloroplastic isoform X1 [K03553]
* 132640056: DNA repair protein recA homolog 3, mitochondrial isoform X1 [K03553]
* 132616514: DNA polymerase I B, chloroplastic/mitochondrial-like [K02335; EC 2.7.7.7]
* 132641591: ATP-dependent DNA helicase homolog RECG, chloroplastic isoform X1 [K03655; EC 5.6.2.4]
* 132640763: DNA repair protein RAD50 isoform X1 [K10866; EC 3.6.-.-]
* 132629882: double-strand break repair protein MRE11 isoform X1 [K10865]
* 132621544: nibrin homolog [K10867]
* 132625133: LOW QUALITY PROTEIN: nibrin homolog [K10867]
* 132632655: serine/threonine-protein kinase ATM isoform X1 [K04728; EC 2.7.11.1]
* 132610669: BRCA1-associated RING domain protein 1-like [K10683]
* 132611460: protein BREAST CANCER SUSCEPTIBILITY 1 homolog isoform X1 [K10683]
* 132605718: BRCA1-associated RING domain protein 1 isoform X1 [K10683]
* 132607456: uncharacterized protein LOC132607456 [K15362; EC 5.6.2.3]
* 132605565: BRCT domain-containing protein At4g02110-like [K10728]
* 132644845: uncharacterized protein LOC132644845 isoform X1 [K10728]
* 132644952: BRCT domain-containing protein At4g02110-like isoform X1 [K10728]
* 132604222: uncharacterized protein LOC132604222 [K20776]
* 132628123: uncharacterized protein LOC132628123 [K12173]
* 132598674: COP9 signalosome complex subunit 5-like [K11864; EC 3.4.19.-]
* 132622438: protein BREAST CANCER SUSCEPTIBILITY 2 homolog B-like [K08775]
* 132632773: protein DELETION OF SUV3 SUPPRESSOR 1(I)-like [K10881]
* 132601315: protein DELETION OF SUV3 SUPPRESSOR 1(I)-like [K10881]
* 132605189: protein DELETION OF SUV3 SUPPRESSOR 1(I)-like [K10881]
* 132642490: protein DELETION OF SUV3 SUPPRESSOR 1(I)-like [K10881]
* 132632855: replication protein A 70 kDa DNA-binding subunit B [K07466]
* 132635419: replication protein A 70 kDa DNA-binding subunit A-like [K07466]
* 132640859: replication protein A 70 kDa DNA-binding subunit A [K07466]
* 132603418: replication protein A 32 kDa subunit A-like isoform X1 [K10739]
* 132607236: replication protein A 32 kDa subunit B isoform X1 [K10739]
* 132629824: replication protein A 14 kDa subunit B-like isoform X1 [K10740]
* 132607304: replication protein A 14 kDa subunit B-like [K10740]
* 132603350: DNA repair protein RAD51 homolog [K04482]
* 132600818: DNA repair protein RAD51 homolog 2 isoform X1 [K10869]
* 132640741: DNA repair protein RAD51 homolog 3 isoform X1 [K10870]
* 132643522: DNA repair protein RAD51 homolog 4 isoform X1 [K10871]
* 132626357: DNA repair protein XRCC2 homolog isoform X1 [K10879]
* 132618361: DNA repair protein XRCC3 homolog [K10880]
* 132613801: protein CHROMATIN REMODELING 25 [K10875; EC 5.6.2.-]
* 132599201: protein CHROMATIN REMODELING 35-like [K10875; EC 5.6.2.-]
* 132637159: SNF2 domain-containing protein CLASSY 4-like [K10875; EC 5.6.2.-]
* 132609114: SNF2 domain-containing protein CLASSY 1 [K10875; EC 5.6.2.-]
* 132607300: DNA polymerase delta catalytic subunit isoform X1 [K02327; EC 2.7.7.7]
* 132635803: DNA polymerase delta small subunit [K02328]
* 132629155: uncharacterized protein LOC132629155 isoform X1 [K03504]
* 132610808: uncharacterized protein LOC132610808 [K03505]
* 132639142: uncharacterized protein LOC132639142 [K03505]
* 132640293: uncharacterized protein LOC132640293 [K03505]
* 132598678: ATP-dependent DNA helicase Q-like 4A isoform X1 [K10901; EC 5.6.2.4]
* 132616885: ATP-dependent DNA helicase Q-like 3 [K10901; EC 5.6.2.4]
* 132611519: DNA topoisomerase 3-beta isoform X1 [K03165; EC 5.6.2.1]
* 132641250: DNA topoisomerase 3-alpha isoform X1 [K03165; EC 5.6.2.1]
* 132644852: crossover junction endonuclease MUS81 isoform X1 [K08991; EC 3.1.22.-]
* 132612639: crossover junction endonuclease EME1B-like isoform X1 [K10882; EC 3.1.22.-]
